Thiamine diphosphate biosynthesis in Vibrio agarilyticus

Class: Cofactor biosynthesis. Proteins placed by automatic annotation (unreviewed entries).

Sub-pathway: 4-methyl-5-(2-phosphoethyl)-thiazole from 5-(2-hydroxyethyl)-4-methylthiazole
Step 1 of 1: hydroxyethylthiazole kinase (EC 2.7.1.50). Genes: thiM (HGP28_03965, A0A7X8TNL0)
  5-(2-hydroxyethyl)-4-methylthiazole + ATP = 4-methyl-5-(2-phosphooxyethyl)-thiazole + ADP + H(+) [RHEA:24212]

Sub-pathway: thiamine phosphate from 4-amino-2-methyl-5-diphosphomethylpyrimidine and 4-methyl-5-(2-phosphoethyl)-thiazole
Step 1 of 1: thiamine phosphate synthase (EC 2.5.1.3). Genes: thiE (HGP28_03960, A0A7X8TP23)
  4-methyl-5-(2-phosphooxyethyl)-thiazole + 4-amino-2-methyl-5-(diphosphooxymethyl)pyrimidine + H(+) = thiamine phosphate + diphosphate [RHEA:22328]
  2-[(2R,5Z)-2-carboxy-4-methylthiazol-5(2H)-ylidene]ethyl phosphate + 4-amino-2-methyl-5-(diphosphooxymethyl)pyrimidine + 2 H(+) = thiamine phosphate + CO2 + diphosphate [RHEA:47844]
  2-(2-carboxy-4-methylthiazol-5-yl)ethyl phosphate + 4-amino-2-methyl-5-(diphosphooxymethyl)pyrimidine + 2 H(+) = thiamine phosphate + CO2 + diphosphate [RHEA:47848]

Sub-pathway: thiamine diphosphate from thiamine phosphate
Step 1 of 1: thiamine-phosphate kinase (EC 2.7.4.16). Genes: thiL (HGP28_14685, A0A7X8TSL7)
  thiamine phosphate + ATP = thiamine diphosphate + ADP [RHEA:15913]

Not placed at a step:
Member: tRNA uracil 4-sulfurtransferase (EC 2.8.1.4). Genes: thiI (HGP28_14720, A0A7X8TSL9)
  [ThiI sulfur-carrier protein]-S-sulfanyl-L-cysteine + a uridine in tRNA + 2 reduced [2Fe-2S]-[ferredoxin] + ATP + H(+) = [ThiI sulfur-carrier protein]-L-cysteine + a 4-thiouridine in tRNA + 2 oxidized [2Fe-2S]-[ferredoxin] + AMP + diphosphate [RHEA:24176]
  [ThiS sulfur-carrier protein]-C-terminal Gly-Gly-AMP + S-sulfanyl-L-cysteinyl-[cysteine desulfurase] + AH2 = [ThiS sulfur-carrier protein]-C-terminal-Gly-aminoethanethioate + L-cysteinyl-[cysteine desulfurase] + A + AMP + 2 H(+) [RHEA:43340]
Member: phosphomethylpyrimidine synthase (EC 4.1.99.17). Genes: thiC (HGP28_18235, A0A7X8YIN1)
  5-amino-1-(5-phospho-beta-D-ribosyl)imidazole + S-adenosyl-L-methionine = 4-amino-2-methyl-5-(phosphooxymethyl)pyrimidine + CO + 5'-deoxyadenosine + formate + L-methionine + 3 H(+) [RHEA:24840]
Member: thiazole synthase (EC 2.8.1.10). Genes: thiG (HGP28_18215, A0A7X8TU07)
  [ThiS sulfur-carrier protein]-C-terminal-Gly-aminoethanethioate + 2-iminoacetate + 1-deoxy-D-xylulose 5-phosphate = [ThiS sulfur-carrier protein]-C-terminal Gly-Gly + 2-[(2R,5Z)-2-carboxy-4-methylthiazol-5(2H)-ylidene]ethyl phosphate + 2 H2O + H(+) [RHEA:26297]
Member: aminopyrimidine aminohydrolase (EC 3.5.99.2). Genes: tenA (HGP28_03970, A0A7X8TNU2)
  4-amino-5-aminomethyl-2-methylpyrimidine + H2O = 4-amino-5-hydroxymethyl-2-methylpyrimidine + NH4(+) [RHEA:31799]
  thiamine + H2O = 5-(2-hydroxyethyl)-4-methylthiazole + 4-amino-5-hydroxymethyl-2-methylpyrimidine + H(+) [RHEA:17509]
Other members. Genes: thiD (HGP28_03990, A0A7X8YFL5)
